# RNA biosynthesis > RNA polymerase II-dependent transcription > transcription co-activation > SAGA complex > SPT recruitment module > component ADA1

Organism: Ceratophyllum demersum
Source: MapMan bin assignment (PLAZA 5.0)

Genes assigned to this bin (7):
- CDE02G2875
- CDE02G3370
- CDE04G0117
- CDE04G2118
- CDE05G1490
- CDE06G0111
- CDE07G2077

Identifier: 15.3.4.3.3.2
Parent bin: RNA biosynthesis > RNA polymerase II-dependent transcription > transcription co-activation > SAGA complex > SPT recruitment module
